Organism: Homo sapiens

Components:
- RARRES1 (Retinoic acid receptor responder protein 1, UniProt P49788)
- GABPA (GA-binding protein alpha chain, UniProt Q06546)
- GABPB1 (GA-binding protein subunit beta-1, UniProt Q06547)
- GABPB2 (GA-binding protein subunit beta-2, UniProt Q8TAK5)
- TPD52L3 (Tumor protein D55, UniProt Q96J77)

hu.MAP: huMAP3_13554.1
Evidence: machine learning method evidence used in automatic assertion (ECO:0008004)

Complex: Predicted complex GABPA-GABPB1-GABPB2-RARRES1 and others
Complex Portal accession: CPX-13477